Organism: Novosphingobium piscinae. Proteins placed by automatic annotation (unreviewed entries).

Member: glucosamine-1-phosphate N-acetyltransferase (EC 2.3.1.157); UDP-N-acetylglucosamine diphosphorylase (EC 2.7.7.23). Genes: glmU (H7F53_06985, A0A7X1FYV3)
  alpha-D-glucosamine 1-phosphate + acetyl-CoA = N-acetyl-alpha-D-glucosamine 1-phosphate + CoA + H(+) [RHEA:13725]
  N-acetyl-alpha-D-glucosamine 1-phosphate + UTP + H(+) = UDP-N-acetyl-alpha-D-glucosamine + diphosphate [RHEA:13509]

Pathway: LPS lipid A biosynthesis (bacterial outer membrane biogenesis) in Novosphingobium piscinae.
